A KEGG organism pathway
Organism: Chlamydia avium (Prokaryotes > Bacteria > Chlamydiota > Chlamydia)
The steps and any description are KEGG's general ones. This genome's genes are matched to them by orthology.

[Genes]
* M832_01850: N-acetylmuramoyl-L-alanine amidase family protein [K01448; EC 3.5.1.28]
* htrA (M832_05550): putative periplasmic serine endoprotease DegP-like [K04771; EC 3.4.21.107]

This pathway is Cationic antimicrobial peptide (CAMP) resistance - Chlamydia avium.
KEGG pathway cav01503
Class: Human Diseases > Drug resistance: antimicrobial

Cationic antimicrobial peptides (CAMPs) play an important role in host defense against microbial infection and are key components of the innate immune response. These are found among all classes of life ranging from prokaryotes to humans. In addition to the natural peptides, thousands of synthetic variants have been produced. CAMPs weaken the integrity of the bacterial inner and outer membranes and subsequently kill bacterial cells. On the other hand, bacteria have developed a number of mechanisms against CAMPs. These resistance mechanisms include decreased affinity to CAMPs by substitution of anionic cell surface constituents with cationic molecules; biosynthesis and crosslinking of cell envelope components; external trapping mechanisms that bind or neutralize the CAMPs by direct secretion of proteins, or the release of CAMPs binding molecules from the host cell surface; membrane efflux pumps; and production of peptidases.
